A KEGG organism pathway
Organism: Achromobacter sp. B7 (Prokaryotes > Bacteria > Betaproteobacteria > Achromobacter)
The steps and any description are KEGG's general ones. This genome's genes are matched to them by orthology.

[Genes]
- DVB37_20010: CoA transferase [K01796; EC 5.1.99.4]
- DVB37_03515: long-chain fatty acid--CoA ligase [K01897; EC 6.2.1.3]
- DVB37_03960: long-chain fatty acid--CoA ligase [K01897; EC 6.2.1.3]
- DVB37_15900: long-chain fatty acid--CoA ligase [K01897; EC 6.2.1.3]
- DVB37_17905: long-chain fatty acid--CoA ligase [K01897; EC 6.2.1.3]
- DVB37_18270: long-chain-fatty-acid--CoA ligase [K01897; EC 6.2.1.3]
- DVB37_26710: long-chain fatty acid--CoA ligase [K01897; EC 6.2.1.3]
- DVB37_26985: long-chain fatty acid--CoA ligase [K01897; EC 6.2.1.3]
- DVB37_12715: NAD(+) diphosphatase [K03426; EC 3.6.1.22]
- DVB37_17770: malonyl-CoA decarboxylase [K01578; EC 4.1.1.9]
- DVB37_16165: FAD-binding oxidoreductase [K00803; EC 2.5.1.26]
- DVB37_11995: aminotransferase class V-fold PLP-dependent enzyme [K00830; EC 2.6.1.44, 2.6.1.45, 2.6.1.51]
- DVB37_04915: NADP-dependent isocitrate dehydrogenase [K00031; EC 1.1.1.42]
- DVB37_14160: NADP-dependent isocitrate dehydrogenase [K00031; EC 1.1.1.42]
- DVB37_20470: hydroxymethylglutaryl-CoA lyase [K01640; EC 4.1.3.4]
- DVB37_23520: hydroxymethylglutaryl-CoA lyase [K01640; EC 4.1.3.4]
- DVB37_26375: hydroxymethylglutaryl-CoA lyase [K01640; EC 4.1.3.4]
- DVB37_14745: catalase [K03781; EC 1.11.1.6]
- DVB37_28240: catalase [K03781; EC 1.11.1.6]
- DVB37_11735: superoxide dismutase [Cu-Zn] SodC2 [K04565; EC 1.15.1.1]
- DVB37_16725: superoxide dismutase [Fe] [K04564; EC 1.15.1.1]
- DVB37_24230: superoxide dismutase [K04564; EC 1.15.1.1]

Name of this pathway: Peroxisome - Achromobacter sp. B7
KEGG pathway achb04146
Class: Cellular Processes > Transport and catabolism
